One subsystem of Gut microbiome atlas model msp_1644, a genome-scale metabolic model of unclassified Ruminococcaceae (metagenomic species pangenome msp_1644): 8 reactions.
The model file names no subsystems; reactions are grouped by the subsystem or pathway that their identifiers have in BiGG, VMH, KEGG or MetaCyc, so a group may be only a fragment of its pathway.

- 2 5-Aminolevulinate → 2 H2O + H+ + Porphobilinogen in the cytosol. 5-Aminolevulinate hydro-lyase(adding 5-aminolevulinate and (EC 4.2.1.24), no gene assigned.
- H2O + 4 Porphobilinogen → 4 NH3 + Hydroxymethylbilane in the cytosol. Porphobilinogen ammonia-lyase (polymerizing) (EC 2.5.1.61, 4.3.1.8), no gene assigned.
- Hydroxymethylbilane ⇌ H2O + UroporphyrinogenIII in the cytosol. Hydroxymethylbilane hydro-lyase(cyclizing) (EC 4.2.1.75), no gene assigned.
- Protoporphyrin + Fe2+ → Heme + 2 H+ in the cytosol. Protoporphyrin ferro-lyase (EC 4.99.1.1), no gene assigned.
- 5-Aminolevulinate ⇌ L-Glutamate1-semialdehyde in the cytosol. (S)-4-Amino-5-oxopentanoate 4,5-aminomutase (EC 5.4.3.8), no gene assigned.
- NADPH + H+ + L-Glutamyl-tRNA-Glu ⇌ NADP + L-Glutamate1-semialdehyde + tRNA-Glu in the cytosol. L-glutamate-semialdehyde: NADP+ (EC 1.2.1.70), no gene assigned.
- ATP + L-Glutamate + H+ + tRNA-Glu → PPi + AMP + L-Glutamyl-tRNA-Glu in the cytosol. L-Glutamate:tRNA(Glu) ligase (AMP-forming) (EC 6.1.1.17, 6.1.1.24), no gene assigned.
- H2O + alpha-Ribazole 5'-phosphate → Phosphate + H+ + alpha-Ribazole in the cytosol. alpha-ribazole 5-phosphate phosphatase (EC 3.1.3.73), no gene assigned.

Subsystem: Porphyrin and chlorophyll metabolism